N-glycan degradation in Rhynchosporium graminicola

Class: Glycan metabolism. Proteins placed by automatic annotation (unreviewed entries).

Other members. Genes: RCO7_05591 (A0A1E1L086)
